Organism: Paracoccus solventivorans. Proteins placed by automatic annotation (unreviewed entries).

Sub-pathway: phosphatidylglycerol from CDP-diacylglycerol
Step 2 of 2: phosphatidylglycerophosphatase (EC 3.1.3.27). Genes: SAMN05444389_105129 (A0A1M7H367)
  a 1,2-diacyl-sn-glycero-3-phospho-(1'-sn-glycero-3'-phosphate) + H2O = a 1,2-diacyl-sn-glycero-3-phospho-(1'-sn-glycerol) + phosphate [RHEA:33751]

Pathway: phosphatidylglycerol biosynthesis (phospholipid metabolism) in Paracoccus solventivorans.
